phaeogem Chordaria linearis: oleate biosynthesis IV (anaerobic)
Organism: Chordaria linearis
13 reactions and 6 genes.

- H+ + a (3Z)-dodec-3-enoyl-[acp] + a malonyl-[acp] => a (5Z)-3-oxo-tetradec-5-enoyl-[acp] + a soluble [acyl-carrier protein] + CO2 in the cytosol. RXN-16615, encoded by C_linearis_contig25_6485_1.
- NADPH + a (5Z)-3-oxo-tetradec-5-enoyl-[acp] + H+ => a (3R,5Z)-3-hydroxy-tetradec-5-enoyl-[acp] + NADP+ in the cytosol. RXN-16616, encoded by (C_linearis_contig51_11906_1) or (C_linearis_contig75_15067_1).
- a (3R,5Z)-3-hydroxy-tetradec-5-enoyl-[acp] => a (2E,5Z)-tetradeca-2,5-dienoyl-[acp] + H2O in the cytosol. RXN-16619, encoded by C_linearis_contig114_1592_1.
- a (2E,5Z)-tetradeca-2,5-dienoyl-[acp] + NADH + H+ => a (5Z)-tetradec-5-enoyl-[acp] + NAD+ in the cytosol. RXN-16620, encoded by (C_linearis_contig25_6332_1) or (C_linearis_contig1_141_1).
- a (5Z)-tetradec-5-enoyl-[acp] + a malonyl-[acp] + H+ => a (7Z)-3-oxo-hexadec-7-enoyl-[acp] + a soluble [acyl-carrier protein] + CO2 in the cytosol. RXN-16621, encoded by C_linearis_contig25_6485_1.
- a (7Z)-3-oxo-hexadec-7-enoyl-[acp] + H+ + NADPH => a (3R,7Z)-3-hydroxy-hexadec-7-enoyl-[acp] + NADP+ in the cytosol. RXN-16622, encoded by (C_linearis_contig51_11906_1) or (C_linearis_contig75_15067_1).
- a (3R,7Z)-3-hydroxy-hexadec-7-enoyl-[acp] => a (2E,7Z)-hexadeca-2,7-dienoyl-[acp] + H2O in the cytosol. RXN-16623, encoded by C_linearis_contig114_1592_1.
- a (2E,7Z)-hexadeca-2,7-dienoyl-[acp] + NADH + H+ => a (7Z)-hexadec-7-enoyl-[acp] + NAD+ in the cytosol. RXN-16624, encoded by (C_linearis_contig25_6332_1) or (C_linearis_contig1_141_1).
- a (7Z)-hexadec-7-enoyl-[acp] + a malonyl-[acp] + H+ => a (9Z)-3-oxo-octadec-9-enoyl-[acp] + a soluble [acyl-carrier protein] + CO2 in the cytosol. RXN-16625, encoded by C_linearis_contig25_6485_1.
- a (9Z)-3-oxo-octadec-9-enoyl-[acp] + NADPH + H+ => a (3R,9Z)-3-hydroxy-octadec-9-enoyl-[acp] + NADP+ in the cytosol. RXN-16626, encoded by (C_linearis_contig51_11906_1) or (C_linearis_contig75_15067_1).
- a (3R,9Z)-3-hydroxy-octadec-9-enoyl-[acp] => a (2E,9Z)-octadeca-2,9-dienoyl-[acp] + H2O in the cytosol. RXN-16627, encoded by C_linearis_contig114_1592_1.
- a (2E,9Z)-octadeca-2,9-dienoyl-[acp] + NADH + H+ => an oleoyl-[acp] + NAD+ in the cytosol. RXN-16628, encoded by (C_linearis_contig25_6332_1) or (C_linearis_contig1_141_1).
- a (3R)-3-hydroxydodecanoyl-[acp] => a (2E)-dodec-2-enoyl-[acp] + H2O in the cytosol. (3R)-3-Hydroxybutanoyl-[acyl-carrier-protein] hydro-lyase, encoded by C_linearis_contig114_1592_1.